NAD(+) biosynthesis in Helicobacter anseris

Class: Cofactor biosynthesis. Proteins placed by automatic annotation (unreviewed entries).

Sub-pathway: deamido-NAD(+) from nicotinate D-ribonucleotide
Step 1 of 1: nicotinate-nucleotide adenylyltransferase (EC 2.7.7.18). Genes: nadD (CQA57_01885, A0A3D8J9S6)
  nicotinate beta-D-ribonucleotide + ATP + H(+) = deamido-NAD(+) + diphosphate [RHEA:22860]

Sub-pathway: NAD(+) from deamido-NAD(+) (ammonia route)
Step 1 of 1: NAD(+) synthase (EC 6.3.1.5). Genes: CQA57_04835 (A0A3D8J803)
  deamido-NAD(+) + NH4(+) + ATP = AMP + diphosphate + NAD(+) + H(+) [RHEA:21188]

Not placed at a step:
Other members. Genes: CQA57_02985 (A0A3D8J9A1), CQA57_02990 (A0A3D8JB33)
